Phytoene biosynthesis in Micrococcus luteus NCTC 2665

Class: Carotenoid biosynthesis. Proteins placed by automatic annotation (unreviewed entries).

Other members. Genes: Mlut_21230 (C5C7A3)
